Organism: Oryza sativa ssp. japonica
Source: MapMan bin assignment (PLAZA 5.0)

Genes assigned to this bin (1):
- LOC4324913 (TPR repeat-containing protein ZIP4)

MapMan bin: Cell cycle organisation > mitosis and meiosis > meiotic recombination > meiotic crossover > class I interference-sensitive crossover pathway > accessory protein (SPO22/ZIP4)
Identifier: 13.3.5.5.1.5
Parent bin: Cell cycle organisation > mitosis and meiosis > meiotic recombination > meiotic crossover > class I interference-sensitive crossover pathway
